Vancomycin resistance - Sphingopyxis sp. J-6
KEGG pathway spjj01502
Organism: Sphingopyxis sp. J-6 (Prokaryotes > Bacteria > Alphaproteobacteria > Sphingopyxis)
The steps and any description are KEGG's general ones. This genome's genes are matched to them by orthology.
Class: Human Diseases > Drug resistance: antimicrobial

Vancomycin (VCM) is a glycopeptide antibiotic agent that inhibits the synthesis of peptidolgycan in the production of bacterial cell walls. It is active in most Gram-positive bacteria and acts by binding to the D-Ala-D-Ala C-terminus of pentapeptide, thus blocking the addition of subunits to the peptidoglycan backbone. The resistance to VCM was first described among enterococci in the late 1980s in Europe. Subsequently, vancomycin-resistant enteococci (VRE) have been observed in many countries. The genes encoding resistance are carried on plasmids that can tranfer themselves from cell to cell and on tranponsons that can jump from plamids to the chromosome. Up to now, at least six resistance operon types are characterized, namely VanA, VanB, VanC, VanD, VanE and VanG. The VanA and VanB operons are detected on plasmids or in the chromosome, whereas the rest are found in the chromosome. In addition, Streptomyces, which is non-pathogenic, non-glycopeptide-producing actinomycete, also shows high-level resistance to VCM. In Streptomyces, novel genes (vanK and vanJ) are characterized with no counterparts found in the resistance clusters of pathogenic bacteria. The expression of vancomycin resistance pathway is induced by the VanS-VanR two component system, and D-Ala-D-Lac or D-Ala-D-Ser dipsipeptides are formed in place of D-Ala-D-Ala dipeptide. Thus, VCM cannot bind to pentadepsipeptide[D-Lac] or pentadepsipeptide[D-Ser]. The D-Ala-D-Lac variation shows high levels of resistance to VCM, especially in VanA type, wheras the D-Ala-D-Ser variation shows low levels of resistance. The modified pepidoglycan can interact with cross-linking enzymes (PBPs), thus cell wall is successfully formed.

[Genes]
V6U71_05535: D-alanine--D-alanine ligase [K01921; EC 6.3.2.4]
alr (V6U71_07915): (GenBank) alanine racemase [K01775; EC 5.1.1.1]
alr (V6U71_08990): (GenBank) alanine racemase [K01775; EC 5.1.1.1]
murF (V6U71_05500): (GenBank) UDP-N-acetylmuramoyl-tripeptide--D-alanyl-D-alanine ligase [K01929; EC 6.3.2.10]
mraY (V6U71_05505): (GenBank) phospho-N-acetylmuramoyl-pentapeptide-transferase [K01000; EC 2.7.8.13]
murG (V6U71_05520): (GenBank) undecaprenyldiphospho-muramoylpentapeptide beta-N-acetylglucosaminyltransferase [K02563; EC 2.4.1.227]
